Gut microbiome atlas model msp_1000: Aminobenzoate degradation
Organism: unclassified Barnesiellaceae (metagenomic species pangenome msp_1000)
3 reactions.
The model file names no subsystems; reactions are grouped by the subsystem or pathway that their identifiers have in BiGG, VMH, KEGG or MetaCyc, so a group may be only a fragment of its pathway.

1. anthranilyl-CoA,NADH:oxygen oxidoreductase (de-aromatizing), EC 1.14.13.40
   2 NADH + O2 + 2 H+ + Anthranilyl-CoA => H2O + 2 NAD + 2-Amino-5-oxo-cyclohex-1-enecarboxy-CoA  (cytosol)

2. anthranilyl-CoA,NADH:oxygen oxidoreductase (de-aromatizing), EC 1.14.13.40
   2 NADPH + O2 + 2 H+ + Anthranilyl-CoA => H2O + 2 NADP + 2-Amino-5-oxo-cyclohex-1-enecarboxy-CoA  (cytosol)

3. NADPH:p-benzoquinone oxidoreductase, EC 1.6.5.6, 1.6.5.2
   NADPH + H+ + Chinone => NADP + Quinol  (cytosol)